Selenocysteinyl-tRNA(Sec) biosynthesis in Gluconacetobacter takamatsuzukensis

Class: Aminoacyl-tRNA biosynthesis. Proteins placed by automatic annotation (unreviewed entries).

Sub-pathway: L-seryl-tRNA(Sec) from L-serine and tRNA(Sec)
Step 1 of 1: serine--tRNA ligase (EC 6.1.1.11). Genes: serS (HLH27_04995, A0A7W4KCF1)
  tRNA(Sec) + L-serine + ATP = L-seryl-tRNA(Sec) + AMP + diphosphate + H(+) [RHEA:42580]
  tRNA(Ser) + L-serine + ATP = L-seryl-tRNA(Ser) + AMP + diphosphate + H(+) [RHEA:12292]
